Protein biosynthesis > mRNA quality control > NMD Nonsense-Mediated Decay > co-effector protein (UPF2)
Panicum hallii, MapMan bin assignment (PLAZA 5.0)

Identifier: 17.3.2.4
Parent bin: Protein biosynthesis > mRNA quality control > NMD Nonsense-Mediated Decay

Genes assigned to this bin (1):
- Pahal.1G316100
